# Glycolysis / Gluconeogenesis - Campylobacter vicugnae
KEGG pathway camz00010
Organism: Campylobacter vicugnae (Prokaryotes > Bacteria > Campylobacterota > Campylobacter)
Genes are placed on KEGG's reference pathway by orthology. The organism may not use every step.
Class: Metabolism > Carbohydrate metabolism

Gluconeogenesis, oxaloacetate => fructose-6P (module M00003, complete in this genome)
Step 1: Oxaloacetate => Phosphoenolpyruvate. ATP + Oxaloacetate <=> ADP + Phosphoenolpyruvate + CO2 (R00341, EC 4.1.1.49). Catalysed by phosphoenolpyruvate carboxykinase (ATP): pckA (CVIC12175_1079).
Step 2: Phosphoenolpyruvate <=> 2-Phospho-D-glycerate. 2-Phospho-D-glycerate <=> Phosphoenolpyruvate + H2O (R00658, EC 4.2.1.11). Catalysed by enolase 1/2/3: eno (CVIC12175_0012).
Step 3: 2-Phospho-D-glycerate <=> 3-Phospho-D-glycerate (R01518, EC 5.4.2.12). Catalysed by 2,3-bisphosphoglycerate-independent phosphoglycerate mutase: pgm (CVIC12175_0395).
Step 4: 3-Phospho-D-glycerate <=> 3-Phospho-D-glyceroyl phosphate. ATP + 3-Phospho-D-glycerate <=> ADP + 3-Phospho-D-glyceroyl phosphate (R01512, EC 2.7.2.3). Catalysed by phosphoglycerate kinase: pgk (CVIC12175_1270).
Step 5: 3-Phospho-D-glyceroyl phosphate <=> D-Glyceraldehyde 3-phosphate. D-Glyceraldehyde 3-phosphate + Orthophosphate + NAD+ <=> 3-Phospho-D-glyceroyl phosphate + NADH + H+ (R01061, EC 1.2.1.12). Catalysed by glyceraldehyde 3-phosphate dehydrogenase (phosphorylating): gapA (CVIC12175_1269).
Step 6: D-Glyceraldehyde 3-phosphate <=> Glycerone phosphate (R01015, EC 5.3.1.1). Catalysed by triosephosphate isomerase (TIM): tpiA (CVIC12175_1271).
Step 7: Glycerone phosphate + D-Glyceraldehyde 3-phosphate <=> D-Fructose 1,6-bisphosphate. D-Fructose 1,6-bisphosphate <=> Glycerone phosphate + D-Glyceraldehyde 3-phosphate (R01068, EC 4.1.2.13). Catalysed by fructose-bisphosphate aldolase, class II: fbaA (CVIC12175_0963).
Step 8: D-Fructose 1,6-bisphosphate => D-Fructose 6-phosphate. D-Fructose 1,6-bisphosphate + H2O <=> D-Fructose 6-phosphate + Orthophosphate (R00762, EC 3.1.3.11). Catalysed by fructose-1,6-bisphosphatase I: fbp (CVIC12175_0637).

Glycolysis (Embden-Meyerhof pathway), glucose => pyruvate (module M00001, partly present)
Step 1: alpha-D-Glucose => alpha-D-Glucose 6-phosphate. Reaction R01786 or R02189 or R09085. No gene is listed for this step.
Step 2: alpha-D-Glucose 6-phosphate <=> D-Fructose 6-phosphate (R13199, EC 5.3.1.9). Catalysed by glucose-6-phosphate isomerase: pgi (CVIC12175_0590).
Step 3: D-Fructose 6-phosphate => D-Fructose 1,6-bisphosphate. Reaction R00756 or R05805. No gene is listed for this step.
Step 4: D-Fructose 1,6-bisphosphate <=> Glycerone phosphate + D-Glyceraldehyde 3-phosphate. Reaction R01068 (fbaA), as in step 7 of module M00003.
Step 5: Glycerone phosphate <=> D-Glyceraldehyde 3-phosphate. Reaction R01015 (tpiA), as in step 6 of module M00003.
Step 6: D-Glyceraldehyde 3-phosphate <=> 3-Phospho-D-glyceroyl phosphate. Reaction R01061 (gapA), as in step 5 of module M00003.
Step 7: 3-Phospho-D-glyceroyl phosphate <=> 3-Phospho-D-glycerate. Reaction R01512 (pgk), as in step 4 of module M00003.
Step 8: 3-Phospho-D-glycerate <=> 2-Phospho-D-glycerate. Reaction R01518 (pgm), as in step 3 of module M00003.
Step 9: 2-Phospho-D-glycerate <=> Phosphoenolpyruvate. Reaction R00658 (eno), as in step 2 of module M00003.
Step 10: Phosphoenolpyruvate => Pyruvate. ATP + Pyruvate <=> ADP + Phosphoenolpyruvate (R00200, EC 2.7.1.40). Catalysed by pyruvate kinase: pykF (CVIC12175_1114).

Further reactions
- Pyruvate <=> Acetyl-CoA. 2 Reduced ferredoxin + Acetyl-CoA + CO2 + 2 H+ <=> 2 Oxidized ferredoxin + Pyruvate + CoA (R01196, EC 1.2.7.1, 1.2.7.11). Catalysed by 2-oxoglutarate/2-oxoacid ferredoxin oxidoreductase subunit alpha: oorA (CVIC12175_0840); 2-oxoglutarate/2-oxoacid ferredoxin oxidoreductase subunit beta: oorB (CVIC12175_0839); pyruvate-ferredoxin/flavodoxin oxidoreductase: por (CVIC12175_1194).
- alpha-D-Glucose 6-phosphate <=> beta-D-Glucose 6-phosphate (R02739, EC 5.3.1.9). Catalysed by glucose-6-phosphate isomerase: pgi.
- alpha-D-Glucose 6-phosphate <=> beta-D-Fructose 6-phosphate (R02740, EC 5.3.1.9). Catalysed by glucose-6-phosphate isomerase: pgi.
- Ethanol <=> Acetaldehyde. Ethanol + NADP+ <=> Acetaldehyde + NADPH + H+ (R00746, EC 1.1.1.2). Catalysed by alcohol dehydrogenase (NADP+): CVIC12175_0100.
- D-Glucose 1-phosphate <=> alpha-D-Glucose 6-phosphate (R00959, EC 5.4.2.2). Catalysed by phosphomannomutase / phosphoglucomutase: CVIC12175_0609.

Modules complete in this genome
- Glycolysis, core module involving three-carbon compounds (M00002)
- Gluconeogenesis, oxaloacetate => fructose-6P (M00003)
- Pyruvate oxidation, pyruvate => acetyl-CoA (M00307)
